Organism: Methylibium petroleiphilum PM1, genome GCF_000015725.1 (Betaproteobacteria); 11 of 18 orthologous groups of one pathway present.

- GlpA, Glycerol-3-phosphate dehydrogenase (COG0578; EC 1.1.5.3): MPE_RS18515 (WP_237706345.1, 523 aa)
  a quinone + sn-glycerol 3-phosphate = dihydroxyacetone phosphate + a quinol
- GpsA, Glycerol-3-phosphate dehydrogenase (COG0240; EC 1.1.1.94): MPE_RS03580 (WP_011828317.1, 333 aa)
  (1) sn-glycerol 3-phosphate + NAD(+) = dihydroxyacetone phosphate + NADH + H(+). (2) sn-glycerol 3-phosphate + NADP(+) = dihydroxyacetone phosphate + NADPH + H(+)
- Idi, Isopentenyldiphosphate isomerase (COG1443; EC 5.3.3.2): MPE_RS17715 (WP_011831077.1, 192 aa)
  isopentenyl diphosphate = dimethylallyl diphosphate
- LldD, Isopentenyl-diphosphate delta-isomerase (COG1304; EC 5.3.3.2): MPE_RS01825 (WP_049820743.1, 390 aa), MPE_RS14270 (WP_011830412.1, 388 aa)
  isopentenyl diphosphate = dimethylallyl diphosphate
- Dxr, 1-deoxy-D-xylulose 5-phosphate reductoisomerase (COG0743; EC 1.1.1.267): MPE_RS09955 (WP_011829568.1, 392 aa)
  2-C-methyl-D-erythritol 4-phosphate + NADP(+) = 1-deoxy-D-xylulose 5-phosphate + NADPH + H(+)
- IspA, Geranylgeranyl pyrophosphate synthase (COG0142; EC 2.5.1.10): MPE_RS02565 (WP_129452174.1, 314 aa), MPE_RS13265 (WP_011830216.1, 297 aa)
  isopentenyl diphosphate + (2E)-geranyl diphosphate = (2E,6E)-farnesyl diphosphate + diphosphate
- IspD, 2-C-methyl-D-erythritol 4-phosphate cytidylyltransferase (COG1211; EC 2.7.7.60): MPE_RS07920 (WP_011829169.1, 237 aa)
  2-C-methyl-D-erythritol 4-phosphate + CTP + H(+) = 4-CDP-2-C-methyl-D-erythritol + diphosphate
- IspE, 4-diphosphocytidyl-2-C-methyl-D-erythritol 2-phosphate synthase (COG1947; EC 2.7.1.148): MPE_RS16310 (WP_011830806.1, 287 aa)
  4-CDP-2-C-methyl-D-erythritol + ATP = 4-CDP-2-C-methyl-D-erythritol 2-phosphate + ADP + H(+)
- IspF, 2-C-methyl-D-erythritol 2,4-cyclodiphosphate synthase (COG0245; EC 4.6.1.12): MPE_RS07925 (WP_011829170.1, 162 aa)
  4-CDP-2-C-methyl-D-erythritol 2-phosphate = 2-C-methyl-D-erythritol 2,4-cyclic diphosphate + CMP
- IspG, 4-hydroxy-3-methylbut-2-enyl diphosphate synthase IspG/GcpE (COG0821; EC 1.17.7.1;EC 1.17.7.3): MPE_RS10075 (WP_011829591.1, 432 aa)
  (2E)-4-hydroxy-3-methylbut-2-enyl diphosphate + 2 oxidized [2Fe-2S]-[ferredoxin] + H2O = 2-C-methyl-D-erythritol 2,4-cyclic diphosphate + 2 reduced [2Fe-2S]-[ferredoxin] + H(+); (2E)-4-hydroxy-3-methylbut-2-enyl diphosphate + oxidized [flavodoxin] + H2O + 2 H(+) = 2-C-methyl-D-erythritol 2,4-cyclic diphosphate + reduced [flavodoxin]
- IspH, 4-Hydroxy-3-methylbut-2-enyl diphosphate reductase IspH (COG0761; EC 1.17.7.4): MPE_RS13585 (WP_011830277.1, 329 aa)
  (1) isopentenyl diphosphate + 2 oxidized [2Fe-2S]-[ferredoxin] + H2O = (2E)-4-hydroxy-3-methylbut-2-enyl diphosphate + 2 reduced [2Fe-2S]-[ferredoxin] + 2 H(+). (2) dimethylallyl diphosphate + 2 oxidized [2Fe-2S]-[ferredoxin] + H2O = (2E)-4-hydroxy-3-methylbut-2-enyl diphosphate + 2 reduced [2Fe-2S]-[ferredoxin] + 2 H(+)
Not found in this genome: DAK1 (COG2376), GldA (COG0371), PksG (COG3425), HMG1 (COG1257), ERG12 (COG1577), ERG8 (COG3890), MVD1 (COG3407)

Pathway or system: Isoprenoid biosynthesis.
